Oxidoreductases: acting on single donors with incorporation of molecular oxygen (oxygenases). The oxygen incorporated need not be derived from O2 (EC 1.13) in the metabolic network rhea_NEUCR of Neurospora crassa (strain ATCC 24698 / 74-OR23-1A / CBS 708.71 / DSM 1257 / FGSC 987)

- torulene dioxygenase: 3-methyl-2-butenal + 4'-apo-beta-carotenal <=> torulene + O2 [generic compartment 1]. Genes: cao-2. EC 1.13.11.59
- acireductone dioxygenase (Ni(2+)-requiring): 1,2-dihydroxy-5-(methylsulfanyl)pent-1-en-3-one + O2 <=> 2 H(+) + formate + CO + 3-(methylsulfanyl)propanoate [generic compartment 1]. Genes: NCU00147. EC 1.13.11.53
- 3,5-dihydroxybenzaldehyde + 4-hydroxybenzaldehyde <=> trans-resveratrol + O2 [generic compartment 1]. Genes: cao-1. EC 1.13.11
- 3-hydroxyanthranilate 3,4-dioxygenase: 3-hydroxyanthranilate + O2 <=> (2Z,4Z)-2-amino-3-carboxymuconate 6-semialdehyde [generic compartment 1]. Genes: NCU03282. EC 1.13.11.6
- acireductone dioxygenase (Fe(2+)-requiring): 1,2-dihydroxy-5-(methylsulfanyl)pent-1-en-3-one + O2 <=> 2 H(+) + 4-methylsulfanyl-2-oxobutanoate + formate [generic compartment 1]. Genes: NCU00147. EC 1.13.11.54
- 4-hydroxyphenylpyruvate dioxygenase: CO2 + homogentisate <=> 3-(4-hydroxyphenyl)pyruvate + O2 [generic compartment 1]. Genes: NCU01830. EC 1.13.11.27
